Gut microbiome atlas model msp_0309: Valine, leucine and isoleucine biosynthesis
Organism: unclassified Blautia (metagenomic species pangenome msp_0309)
13 reactions.
The model file names no subsystems; reactions are grouped by the subsystem or pathway that their identifiers have in BiGG, VMH, KEGG or MetaCyc, so a group may be only a fragment of its pathway.

1. rxn00735, EC 1.1.1.85
   NADH + CO2 + 2-Oxobutyrate ⇌ NAD + D-erythro-3-Methylmalate  (cytosol)

2. rxn02751
   H2O + Citraconate ⇌ D-erythro-3-Methylmalate  (cytosol)

3. L-Valine:pyruvate aminotransferase, EC 2.6.1.66
   Pyruvate + L-Valine ⇌ L-Alanine + 3-Methyl-2-oxobutanoate  (cytosol)

4. 3-Carboxy-3-hydroxy-4-methylpentanoate 3-methyl-2-oxobutanoate-lyase, EC 2.3.3.13, 4.1.3.12
   H2O + Acetyl-CoA + 3-Methyl-2-oxobutanoate → CoA + H+ + 2-Isopropylmalate  (cytosol)

5. 2-Isopropylmalate hydro-lyase, EC 4.2.1.33
   2-Isopropylmalate ⇌ H2O + 2-Isopropylmaleate  (cytosol)

6. 3-Isopropylmalate hydro-lyase, EC 4.2.1.33
   3-Isopropylmalate ⇌ H2O + 2-Isopropylmaleate  (cytosol)

7. (R)-2-Methylmalate hydro-lyase, EC 4.2.1.35
   D-Citramalate ⇌ H2O + Citraconate  (cytosol)

8. 3-Isopropylmalate:NAD+ oxidoreductase, EC 1.1.1.85
   NAD + 3-Isopropylmalate ⇌ NADH + H+ + 2-isopropyl-3-oxosuccinate  (cytosol)

9. (R)-2,3-Dihydroxy-3-methylbutanoate:NADP+ oxidoreductase, EC 1.1.1.86
   NADPH + H+ + 2-Oxo-3-hydroxyisovalerate → NADP + 2,3-Dihydroxy-isovalerate  (cytosol)

10. 2-aceto-2-hydroxybutanoate synthase, EC 4.1.3.18
   Pyruvate + H+ + 2-Oxobutyrate → CO2 + 2-Aceto-2-hydroxybutanoate  (cytosol)

11. (S)-2-Aceto-2-hydroxybutanoate:NADP+ oxidoreductase (isomerizing), EC 1.1.1.86, 5.4.99.3
   2-Aceto-2-hydroxybutanoate ⇌ (R)-3-Hydroxy-3-methyl-2-oxopentanoate  (cytosol)

12. (R)-2,3-Dihydroxy-3-methylpentanoate:NADP+ oxidoreductase, EC 1.1.1.86
   NADPH + H+ + (R)-3-Hydroxy-3-methyl-2-oxopentanoate → NADP + 2,3-Dihydroxy-3-methylvalerate  (cytosol)

13. (R)-2,3-Dihydroxy-3-methylpentanoate hydro-lyase, EC 4.2.1.9
   2,3-Dihydroxy-3-methylvalerate → H2O + 3MOP  (cytosol)